LOC107811765 targets
Nicotiana tabacum, PlantRegMap

Genes with the motif in their promoter (1027):
LOC107758942, LOC107759150, LOC107759268, LOC107759391, LOC107759457, LOC107759541, LOC107759562, LOC107759586, LOC107759772, LOC107759779, LOC107759891, LOC107759919, LOC107759971, LOC107759986, LOC107760149, LOC107760208, LOC107760234, LOC107760316, LOC107760392, LOC107760487, LOC107760496, LOC107760626, LOC107760679, LOC107760683, LOC107760922,
LOC107760999, LOC107761024, LOC107761035, LOC107761037, LOC107761211, LOC107761368, LOC107761503, LOC107761511, LOC107761519, LOC107761524, LOC107761590, LOC107761602, LOC107761628, LOC107761706, LOC107761782, LOC107761810, LOC107761817, LOC107761847, LOC107761882, LOC107761899, LOC107761959, LOC107761983, LOC107762048, LOC107762308, LOC107762412,
LOC107762476, LOC107762565, LOC107762610, LOC107762632, LOC107762803, LOC107762948, LOC107763011, LOC107763176, LOC107763211, LOC107763527, LOC107763571, LOC107763594, LOC107763604, LOC107763690, LOC107763786, LOC107763885, LOC107763921, LOC107763957, LOC107763991, LOC107764050, LOC107764075, LOC107764235, LOC107764369, LOC107764469, LOC107764661,
LOC107764749, LOC107764941, LOC107765023, LOC107765075, LOC107765261, LOC107765275, LOC107765627, LOC107765654, LOC107765752, LOC107765770, LOC107765795, LOC107765799, LOC107765917, LOC107765941, LOC107766053, LOC107766165, LOC107766195, LOC107766212, LOC107766339, LOC107766400, LOC107766450, LOC107766501, LOC107766506, LOC107766565, LOC107766686,
LOC107766730, LOC107766819, LOC107766869, LOC107766947, LOC107767146, LOC107767171, LOC107767222, LOC107767316, LOC107767338, LOC107767359, LOC107767422, LOC107767564, LOC107767576, LOC107767583, LOC107767589, LOC107767619, LOC107767774, LOC107767856, LOC107767936, LOC107767937, LOC107768051, LOC107768264, LOC107768296, LOC107768367, LOC107768393,
LOC107768404, LOC107768498, LOC107768563, LOC107768700, LOC107768713, LOC107768718, LOC107768733, LOC107768811, LOC107768929, LOC107768946, LOC107768988, LOC107768997, LOC107769013, LOC107769016, LOC107769048, LOC107769068, LOC107769540, LOC107769550, LOC107769593, LOC107769641, LOC107769999, LOC107770057, LOC107770167, LOC107770240, LOC107770314,
LOC107770344, LOC107770355, LOC107770393, LOC107770417, LOC107770441, LOC107770449, LOC107770455, LOC107770584, LOC107770606, LOC107770621, LOC107770686, LOC107770713, LOC107770765, LOC107770854, LOC107770870, LOC107770885, LOC107770907, LOC107770913, LOC107770966, LOC107771009, LOC107771029, LOC107771032, LOC107771041, LOC107771188, LOC107771194,
LOC107771196, LOC107771395, LOC107771462, LOC107771499, LOC107771628, LOC107771706, LOC107771721, LOC107771760, LOC107771772, LOC107771813, LOC107771854, LOC107771905, LOC107771916, LOC107771936, LOC107772107, LOC107772181, LOC107772214, LOC107772221, LOC107772251, LOC107772326, LOC107772407, LOC107772410, LOC107772411, LOC107772584, LOC107772891,
LOC107772937, LOC107772967, LOC107773090, LOC107773159, LOC107773194, LOC107773334, LOC107773440, LOC107773642, LOC107773731, LOC107773802, LOC107773906, LOC107773912, LOC107773945, LOC107774054, LOC107774266, LOC107774284, LOC107774361, LOC107774378, LOC107774398, LOC107774522, LOC107774720, LOC107774768, LOC107774840, LOC107775048, LOC107775073,
LOC107775096, LOC107775173, LOC107775293, LOC107775316, LOC107775376, LOC107775507, LOC107775543, LOC107775549, LOC107775645, LOC107775751, LOC107775850, LOC107776228, LOC107776300, LOC107776344, LOC107776447, LOC107776480, LOC107776671, LOC107776778, LOC107776852, LOC107776920, LOC107776973, LOC107777023, LOC107777026, LOC107777164, LOC107777231,
LOC107777261, LOC107777678, LOC107777743, LOC107777755, LOC107777843, LOC107777877, LOC107777969, LOC107778067, LOC107778130, LOC107778137, LOC107778264, LOC107778398, LOC107778399, LOC107778460, LOC107778464, LOC107778485, LOC107778493, LOC107778552, LOC107778783, LOC107778893, LOC107778901, LOC107778953, LOC107778992, LOC107778993, LOC107779013,
LOC107779019, LOC107779104, LOC107779149, LOC107779243, LOC107779309, LOC107779461, LOC107779480, LOC107779852, LOC107779866, LOC107779919, LOC107779935, LOC107779975, LOC107780055, LOC107780058, LOC107780072, LOC107780089, LOC107780111, LOC107780157, LOC107780227, LOC107780325, LOC107780363, LOC107780397, LOC107780551, LOC107780698, LOC107780715,
LOC107780839, LOC107780933, LOC107780982, LOC107781101, LOC107781280, LOC107781324, LOC107781573, LOC107781616, LOC107781631, LOC107781876, LOC107782039, LOC107782062, LOC107782171, LOC107782238, LOC107782262, LOC107782298, LOC107782347, LOC107782463, LOC107782520, LOC107782646, LOC107782717, LOC107782763, LOC107782832, LOC107782837, LOC107782951,
LOC107782956, LOC107783070, LOC107783086, LOC107783309, LOC107783338, LOC107783469, LOC107783503, LOC107783514, LOC107783543, LOC107783581, LOC107783596, LOC107783706, LOC107783790, LOC107783808, LOC107783851, LOC107783915, LOC107783919, LOC107783998, LOC107784154, LOC107784372, LOC107784373, LOC107784404, LOC107784668, LOC107784676, LOC107784687,
LOC107784818, LOC107784935, LOC107785052, LOC107785117, LOC107785177, LOC107785251, LOC107785303, LOC107785320, LOC107785479, LOC107785540, LOC107785589, LOC107785596, LOC107785756, LOC107785824, LOC107785831, LOC107785940, LOC107786245, LOC107786279, LOC107786305, LOC107786325, LOC107786328, LOC107786378, LOC107786381, LOC107786412, LOC107786503,
LOC107786602, LOC107786641, LOC107786769, LOC107786943, LOC107786997, LOC107787020, LOC107787046, LOC107787063, LOC107787090, LOC107787133, LOC107787329, LOC107787371, LOC107787462, LOC107787483, LOC107787515, LOC107787530, LOC107787712, LOC107787751, LOC107787811, LOC107787813, LOC107787853, LOC107788004, LOC107788029, LOC107788086, LOC107788114,
LOC107788164, LOC107788196, LOC107788301, LOC107788520, LOC107788559, LOC107788629, LOC107788631, LOC107788753, LOC107788759, LOC107788776, LOC107788844, LOC107788850, LOC107789060, LOC107789092, LOC107789149, LOC107789175, LOC107789181, LOC107789231, LOC107789324, LOC107789512, LOC107789514, LOC107789613, LOC107789631, LOC107789700, LOC107789999,
LOC107790002, LOC107790030, LOC107790045, LOC107790090, LOC107790110, LOC107790193, LOC107790208, LOC107790296, LOC107790573, LOC107790591, LOC107790594, LOC107790666, LOC107790693, LOC107790883, LOC107790937, LOC107790938, LOC107790955, LOC107790981, LOC107791003, LOC107791081, LOC107791253, LOC107791377, LOC107791514, LOC107791523, LOC107791551,
LOC107791658, LOC107791721, LOC107791775, LOC107791956, LOC107792047, LOC107792166, LOC107792185, LOC107792596, LOC107792644, LOC107792692, LOC107792754, LOC107792800, LOC107792808, LOC107792814, LOC107793027, LOC107793039, LOC107793167, LOC107793188, LOC107793200, LOC107793209, LOC107793238, LOC107793253, LOC107793301, LOC107793552, LOC107793596,
LOC107793858, LOC107793886, LOC107794017, LOC107794065, LOC107794190, LOC107794200, LOC107794264, LOC107794294, LOC107794301, LOC107794335, LOC107794377, LOC107794387, LOC107794464, LOC107794500, LOC107794507, LOC107794511, LOC107794524, LOC107794541, LOC107794567, LOC107794608, LOC107794739, LOC107794842, LOC107795054, LOC107795072, LOC107795121,
LOC107795175, LOC107795478, LOC107795590, LOC107795627, LOC107795659, LOC107795774, LOC107795850, LOC107795859, LOC107795870, LOC107796182, LOC107796235, LOC107796343, LOC107796360, LOC107796408, LOC107796463, LOC107796466, LOC107796708, LOC107796928, LOC107796946, LOC107797009, LOC107797022, LOC107797032, LOC107797063, LOC107797082, LOC107797230,
LOC107797262, LOC107797281, LOC107797295, LOC107797348, LOC107797413, LOC107797438, LOC107797473, LOC107797727, LOC107797732, LOC107797758, LOC107797888, LOC107797909, LOC107797912, LOC107797989, LOC107798007, LOC107798112, LOC107798178, LOC107798180, LOC107798295, LOC107798433, LOC107798489, LOC107798713, LOC107798834, LOC107798889, LOC107798979,
LOC107798998, LOC107799211, LOC107799230, LOC107799287, LOC107799320, LOC107799360, LOC107799383, LOC107799389, LOC107799392, LOC107799527, LOC107799576, LOC107799636, LOC107799707, LOC107799714, LOC107799785, LOC107799807, LOC107799844, LOC107799866, LOC107799888, LOC107799946, LOC107800183, LOC107800284, LOC107800293, LOC107800411, LOC107800497,
LOC107800637, LOC107800719, LOC107800726, LOC107800948, LOC107801029, LOC107801041, LOC107801189, LOC107801228, LOC107801246, LOC107801313, LOC107801357, LOC107801557, LOC107801604, LOC107801795, LOC107801915, LOC107801980, LOC107801999, LOC107802116, LOC107802182, LOC107802201, LOC107802448, LOC107802468, LOC107802475, LOC107802614, LOC107802876,
LOC107802887, LOC107802895, LOC107802955, LOC107803018, LOC107803093, LOC107803098, LOC107803136, LOC107803158, LOC107803163, LOC107803397, LOC107803444, LOC107803655, LOC107803696, LOC107803837, LOC107803864, LOC107804021, LOC107804076, LOC107804109, LOC107804163, LOC107804177, LOC107804274, LOC107804300, LOC107804333, LOC107804367, LOC107804374,
LOC107804380, LOC107804527, LOC107804646, LOC107804745, LOC107804787, LOC107804828, LOC107804842, LOC107804845, LOC107804873, LOC107804929, LOC107804953, LOC107804961, LOC107804967, LOC107804981, LOC107805035, LOC107805180, LOC107805231, LOC107805280, LOC107805541, LOC107805641, LOC107805669, LOC107806132, LOC107806170, LOC107806172, LOC107806236,
LOC107806270, LOC107806275, LOC107806316, LOC107806370, LOC107806428, LOC107806534, LOC107806695, LOC107806714, LOC107806845, LOC107806972, LOC107807077, LOC107807141, LOC107807165, LOC107807228, LOC107807231, LOC107807292, LOC107807431, LOC107807455, LOC107807605, LOC107807631, LOC107807642, LOC107807657, LOC107807662, LOC107807752, LOC107807837,
LOC107807872, LOC107807913, LOC107807938, LOC107807966, LOC107808031, LOC107808068, LOC107808212, LOC107808258, LOC107808302, LOC107808404, LOC107808546, LOC107808579, LOC107808615, LOC107808652, LOC107808732, LOC107808783, LOC107808828, LOC107808998, LOC107809009, LOC107809075, LOC107809102, LOC107809190, LOC107809295, LOC107809300, LOC107809355,
LOC107809413, LOC107809429, LOC107809456, LOC107809462, LOC107809526, LOC107809647, LOC107809816, LOC107809835, LOC107809939, LOC107809942, LOC107810015, LOC107810100, LOC107810151, LOC107810385, LOC107810466, LOC107810538, LOC107810546, LOC107810674, LOC107810682, LOC107810721, LOC107810779, LOC107810878, LOC107810893, LOC107810921, LOC107810941,
LOC107810975, LOC107811004, LOC107811116, LOC107811234, LOC107811608, LOC107811633, LOC107811763, LOC107811785, LOC107811811, LOC107811943, LOC107812059, LOC107812074, LOC107812083, LOC107812095, LOC107812151, LOC107812216, LOC107812262, LOC107812524, LOC107812686, LOC107812766, LOC107812781, LOC107812787, LOC107812847, LOC107812892, LOC107812919,
LOC107813004, LOC107813014, LOC107813017, LOC107813023, LOC107813028, LOC107813073, LOC107813095, LOC107813141, LOC107813146, LOC107813160, LOC107813167, LOC107813362, LOC107813443, LOC107813492, LOC107813605, LOC107813744, LOC107813786, LOC107813801, LOC107813823, LOC107813856, LOC107814106, LOC107814315, LOC107814610, LOC107814625, LOC107814631,
LOC107814743, LOC107814803, LOC107814898, LOC107814908, LOC107814911, LOC107814920, LOC107814923, LOC107815031, LOC107815179, LOC107815600, LOC107815607, LOC107815630, LOC107815657, LOC107815759, LOC107815808, LOC107815976, LOC107815991, LOC107816059, LOC107816079, LOC107816116, LOC107816146, LOC107816166, LOC107816201, LOC107816269, LOC107816285,
LOC107816302, LOC107816382, LOC107816424, LOC107816427, LOC107816533, LOC107816547, LOC107816606, LOC107816641, LOC107816676, LOC107816912, LOC107817081, LOC107817113, LOC107817154, LOC107817186, LOC107817216, LOC107817417, LOC107817447, LOC107817451, LOC107817559, LOC107817735, LOC107817825, LOC107817874, LOC107817900, LOC107818009, LOC107818052,
LOC107818147, LOC107818188, LOC107818254, LOC107818277, LOC107818310, LOC107818369, LOC107818445, LOC107818522, LOC107818640, LOC107818746, LOC107818805, LOC107818865, LOC107818875, LOC107818975, LOC107819148, LOC107819176, LOC107819220, LOC107819225, LOC107819240, LOC107819369, LOC107819422, LOC107819489, LOC107819529, LOC107819531, LOC107819619,
LOC107819676, LOC107819677, LOC107819843, LOC107819860, LOC107819959, LOC107820084, LOC107820093, LOC107820232, LOC107820284, LOC107820355, LOC107820374, LOC107820411, LOC107820421, LOC107820569, LOC107820691, LOC107820715, LOC107820845, LOC107820889, LOC107821119, LOC107821294, LOC107821362, LOC107821592, LOC107821700, LOC107821774, LOC107821820,
LOC107821822, LOC107822030, LOC107822031, LOC107822035, LOC107822065, LOC107822295, LOC107822328, LOC107822396, LOC107822418, LOC107822501, LOC107822550, LOC107822572, LOC107822577, LOC107822606, LOC107822660, LOC107822757, LOC107822828, LOC107822848, LOC107822923, LOC107822929, LOC107822942, LOC107822950, LOC107822971, LOC107823144, LOC107823299,
LOC107823321, LOC107823333, LOC107823366, LOC107823513, LOC107823596, LOC107823625, LOC107823692, LOC107823717, LOC107823796, LOC107823949, LOC107824093, LOC107824169, LOC107824408, LOC107824430, LOC107824475, LOC107824500, LOC107824591, LOC107824611, LOC107824752, LOC107824765, LOC107824934, LOC107825038, LOC107825044, LOC107825070, LOC107825208,
LOC107825329, LOC107825435, LOC107825488, LOC107825636, LOC107825688, LOC107825722, LOC107825972, LOC107826166, LOC107826250, LOC107826264, LOC107826368, LOC107826409, LOC107826483, LOC107826488, LOC107826567, LOC107826583, LOC107826584, LOC107826650, LOC107826732, LOC107826747, LOC107826756, LOC107826957, LOC107827281, LOC107827318, LOC107827399,
LOC107827721, LOC107827819, LOC107827844, LOC107827923, LOC107828275, LOC107828349, LOC107828514, LOC107828640, LOC107828644, LOC107828654, LOC107828701, LOC107828778, LOC107828872, LOC107828883, LOC107828897, LOC107829139, LOC107829187, LOC107829400, LOC107829572, LOC107829715, LOC107829846, LOC107829867, LOC107829877, LOC107829981, LOC107830039,
LOC107830043, LOC107830047, LOC107830060, LOC107830148, LOC107830416, LOC107830451, LOC107830507, LOC107830508, LOC107830916, LOC107830921, LOC107831057, LOC107831063, LOC107831294, LOC107831296, LOC107831363, LOC107831501, LOC107831563, LOC107831635, LOC107831807, LOC107831881, LOC107831981, LOC107832057, LOC107832091, LOC107832095, LOC107832105,
LOC107832110, LOC107832157, LOC107832198, LOC107832244, LOC107832338, LOC107832514, LOC107832525, LOC107832542, LOC107832579, LOC107832634, LOC107832635, LOC107832736, LOC107832753, LOC107832781, LOC107832788, LOC107832815, LOC107832823, LOC107832848, orf110a, orf177, psbC, TRNAD-GUC, TRNAE-CUC, TRNAK-UUU, TRNAN-GUU,
TRNAR-CCU, TRNAS-AGA
